# Rescinnamine (PW124441)

Organism: Homo sapiens
Category: Drug Action

## Summary
Rescinnamine is an angiotensin-converting enzyme (ACE) inhibitor for the conversion of angiotensin I into angiotensin II. Angiotensin II is a critical circulating peptide hormone that has powerful vasoconstrictive effects and increases blood pressure. Rescinnamine is used to treat hypertension and high blood pressure as it decreases blood pressure. Rescinnamine is an alkaloid from Rauwolfia serpintina which travels in the blood to inhibit ACE which is from the lungs. Angiotensin has many vasoconstrictive effects by binding to angiotensin II type 1 receptor (AT1) in blood vessels, kidneys, hypothalamus, and posterior pituitary. In blood vessels, AT1 receptors cause vasoconstriction in the tunica media layer of smooth muscle surrounding blood vessels increasing blood pressure. Less angiotensin II that is circulating lowers the constriction of these blood vessels. AT1 receptors in the kidney are responsible for the production of aldosterone which increases salt and water retention which increases blood volume. Less angiotensin II reduces aldosterone production allowing water retention to not increase. AT1 receptors in the hypothalamus are on astrocytes which inhibit the excitatory amino acid transporter 3 from up-taking glutamate back into astrocytes. Glutamate is responsible for the activation of NMDA receptors on paraventricular nucleus neurons (PVN neurons) that lead to thirst sensation. Since angiotensin II levels are lowered, the inhibition of the uptake transporter is not limited decreasing the amount of glutamate activating NMDA on PVN neurons that make the individual crave drinking less. This lowers the blood volume as well. Lastly, the AT1 receptors on posterior pituitary gland are responsible for the release of vasopressin. Vasopressin is an anti-diuretic hormone that cases water reabsorption in the kidney as well as causing smooth muscle contraction in blood vessels increasing blood pressure. Less angiotensin II activating vasopressin release inhibits blood pressure from increasing. Overall, Rescinnamine inhibits the conversion of angiotensin I into angiotensin II, a powerful vasoconstrictor and mediator of high blood pressure so decreasing levels of angiotensin will help reduce blood pressure from climbing in individuals.

## Proteins
Type-1 angiotensin II receptor (AGTR1, P30556); Excitatory amino acid transporter 3 (SLC1A1, P43005); Cathepsin G (CTSG, P08311); Chymase (CMA1, P23946); Angiotensinogen (AGT, P01019); Renin (REN, P00797); Angiotensin-converting enzyme (ACE, P12821); Transporter

## Genes in the diagram
GRIN2A

## Compounds and other labels in the diagram
Activation; Aldosterone; Angiotensin I; Angiotensin II; Hydrogen Ion; Inhibition; L-Glutamic acid; Liver; Rescinnamine; Sodium; Vasopressin; Water

## Reactions among these elements
1. Angiotensin I => Angiotensin II; enzyme: Angiotensin-converting enzyme (ACE), Chymase (CMA1), Cathepsin G (CTSG)